1,4-dihydroxy-2-naphthoate biosynthesis in Halpernia frigidisoli

Class: Quinol/quinone metabolism. Proteins placed by automatic annotation (unreviewed entries).

Sub-pathway: 1,4-dihydroxy-2-naphthoate from chorismate
Step 2 of 7: 2-succinyl-5-enolpyruvyl-6-hydroxy-3-cyclohexene-1-carboxylic-acid synthase (EC 2.2.1.9). Genes: menD (SAMN05443292_1858, A0A1I3GIE3)
  isochorismate + 2-oxoglutarate + H(+) = 5-enolpyruvoyl-6-hydroxy-2-succinyl-cyclohex-3-ene-1-carboxylate + CO2 [RHEA:25593]
Step 6 of 7: 1,4-dihydroxy-2-naphthoyl-CoA synthase (EC 4.1.3.36). Genes: menB (SAMN05443292_2639, A0A1I3IJD7)
  2-succinylbenzoyl-CoA + H(+) = 1,4-dihydroxy-2-naphthoyl-CoA + H2O [RHEA:26562]
